CMP-3-deoxy-D-manno-octulosonate biosynthesis in Leptospira johnsonii

Class: Nucleotide-sugar biosynthesis. Proteins placed by automatic annotation (unreviewed entries).

Sub-pathway: CMP-3-deoxy-D-manno-octulosonate from 3-deoxy-D-manno-octulosonate and CTP
Step 1 of 1: 3-deoxy-manno-octulosonate cytidylyltransferase (EC 2.7.7.38). Genes: kdsB (LPTSP1_31800, A0A2P2D692)
  3-deoxy-alpha-D-manno-oct-2-ulosonate + CTP = CMP-3-deoxy-beta-D-manno-octulosonate + diphosphate [RHEA:23448]
